Ascorbate and aldarate metabolism - Thioalkalivibrio paradoxus
KEGG pathway tti00053
Organism: Thioalkalivibrio paradoxus (Prokaryotes > Bacteria > other Gammaproteobacteria > Thioalkalivibrio)
Genes are placed on KEGG's reference pathway by orthology. The organism may not use every step.
Class: Metabolism > Carbohydrate metabolism

[UDP-GlcA/GalA biosynthesis, UDP-Glc => UDP-GlcA => UDP-GalA (module M00999, complete in this genome)]
1. UDP-glucose => UDP-glucuronate. UDP-glucose + H2O + 2 NAD+ <=> UDP-glucuronate + 2 NADH + 2 H+ (R00286, EC 1.1.1.22). Catalysed by UDPglucose 6-dehydrogenase: THITH_00415.
2. UDP-glucuronate <=> UDP-D-galacturonate (R01385, EC 5.1.3.6). Catalysed by UDP-glucuronate 4-epimerase: THITH_00405.

[Modules complete in this genome]
  UDP-GlcA/GalA biosynthesis, UDP-Glc => UDP-GlcA => UDP-GalA (M00999)
